Propanoate degradation in Helicobacter didelphidarum

Class: Organic acid metabolism. Proteins placed by automatic annotation (unreviewed entries).

Member: aconitate hydratase (EC 4.2.1.3); 2-methylisocitrate dehydratase (EC 4.2.1.99). Genes: acnB (CQA53_03545, A0A3D8IMS9)
  citrate = D-threo-isocitrate [RHEA:10336]
  (2S,3R)-3-hydroxybutane-1,2,3-tricarboxylate = 2-methyl-cis-aconitate + H2O [RHEA:17941]
Member: methylisocitrate lyase (EC 4.1.3.30). Genes: prpB (CQA53_09435, A0A3D8IBB7)
  (2S,3R)-3-hydroxybutane-1,2,3-tricarboxylate = pyruvate + succinate [RHEA:16809]
Member: 2-methylcitrate dehydratase (EC 4.2.1.79). Genes: prpD (CQA53_09445, A0A3D8IAW9)
  (2S,3S)-2-methylcitrate = 2-methyl-cis-aconitate + H2O [RHEA:17725]
